N-acetylmuramate degradation in Biomaibacter acetigenes

Class: Amino-sugar metabolism. Proteins placed by automatic annotation (unreviewed entries).

Member: N-acetylmuramic acid 6-phosphate etherase (EC 4.2.1.126). Genes: murQ (D2962_13830, A0A3G2R7M8)
  N-acetyl-D-muramate 6-phosphate + H2O = N-acetyl-D-glucosamine 6-phosphate + (R)-lactate [RHEA:26410]
